Protein biosynthesis > ribosome biogenesis > large ribosomal subunit (LSU) > LSU proteome > component eL19
Beta vulgaris subsp. vulgaris, MapMan bin assignment (MapMan store resource 534)

Identifier: 17.1.2.1.20
Parent bin: Protein biosynthesis > ribosome biogenesis > large ribosomal subunit (LSU) > LSU proteome

Genes assigned to this bin (2):
- bv4_076150_mycw
- bv7_180480_gezh
